Tetrahydrofolate biosynthesis in Trinickia fusca

Class: Cofactor biosynthesis. Proteins placed by automatic annotation (unreviewed entries).

Sub-pathway: 7,8-dihydrofolate from 2-amino-4-hydroxy-6-hydroxymethyl-7,8-dihydropteridine diphosphate and 4-aminobenzoate
Step 1 of 2: dihydropteroate synthase (EC 2.5.1.15). Genes: folP (D7S89_06110, A0A494XSY7)
  (7,8-dihydropterin-6-yl)methyl diphosphate + 4-aminobenzoate = 7,8-dihydropteroate + diphosphate [RHEA:19949]
Step 2 of 2: tetrahydrofolate synthase (EC 6.3.2.17); dihydrofolate synthase (EC 6.3.2.12). Genes: D7S89_14365 (A0A494X9P4)
  (6S)-5,6,7,8-tetrahydrofolyl-(gamma-L-Glu)(n) + L-glutamate + ATP = (6S)-5,6,7,8-tetrahydrofolyl-(gamma-L-Glu)(n+1) + ADP + phosphate + H(+) [RHEA:10580]
  7,8-dihydropteroate + L-glutamate + ATP = 7,8-dihydrofolate + ADP + phosphate + H(+) [RHEA:23584]
  10-formyltetrahydrofolyl-(gamma-L-Glu)(n) + L-glutamate + ATP = 10-formyltetrahydrofolyl-(gamma-L-Glu)(n+1) + ADP + phosphate + H(+) [RHEA:51904]
  (6R)-5,10-methylenetetrahydrofolyl-(gamma-L-Glu)(n) + L-glutamate + ATP = (6R)-5,10-methylenetetrahydrofolyl-(gamma-L-Glu)(n+1) + ADP + phosphate + H(+) [RHEA:51912]

Sub-pathway: 5,6,7,8-tetrahydrofolate from 7,8-dihydrofolate
Step 1 of 1: dihydrofolate reductase (EC 1.5.1.3). Genes: D7S89_00085 (A0A494XMS3)
  (6S)-5,6,7,8-tetrahydrofolate + NADP(+) = 7,8-dihydrofolate + NADPH + H(+) [RHEA:15009]

Not placed at a step:
Other members. Genes: folK (D7S89_08145, A0A494XTZ7)
